Phenylacetate degradation in Escherichia coli O139:H28 str. E24377A

Class: Aromatic compound metabolism. Proteins placed by automatic annotation (unreviewed entries).

Member: phenylacetate--CoA ligase (EC 6.2.1.30). Genes: paaF (EcE24377A_1584, A7ZLJ9)
  2-phenylacetate + ATP + CoA = phenylacetyl-CoA + AMP + diphosphate [RHEA:20956]
